# Glutathione metabolism - Fervidibacter sacchari
KEGG pathway fsh00480
Organism: Fervidibacter sacchari (Prokaryotes > Bacteria > Bacteria incertae sedis > Fervidibacter)
The steps and any description are KEGG's general ones. This genome's genes are matched to them by orthology.
Class: Metabolism > Metabolism of other amino acids

Reactions:
- Glutathione => Cys-Gly + L-Glutamate. Glutathione + H2O <=> Cys-Gly + L-Glutamate (R00494, EC 3.4.19.13). Catalysed by gamma-glutamyltranspeptidase / glutathione hydrolase: Q2T83_05180, ggt (Q2T83_06430).
- Cys-Gly => Glycine + L-Cysteine. Cys-Gly + H2O <=> L-Cysteine + Glycine (R00899, EC 3.4.11.1). Catalysed by leucyl aminopeptidase: Q2T83_15070.
- Glutathione + L-Amino acid => (5-L-Glutamyl)-L-amino acid + Cys-Gly. Glutathione + L-Amino acid <=> Cys-Gly + (5-L-Glutamyl)-L-amino acid (R01262, EC 2.3.2.2). Catalysed by gamma-glutamyltranspeptidase / glutathione hydrolase: Q2T83_05180, ggt.
- R-S-Glutathione => R-S-Cysteinylglycine + L-Glutamate. R-S-Glutathione + H2O <=> R-S-Cysteinylglycine + L-Glutamate (R03916, EC 2.3.2.2). Catalysed by gamma-glutamyltranspeptidase / glutathione hydrolase: Q2T83_05180, ggt.
- R-S-Cysteinylglycine => S-Substituted L-cysteine + Glycine. R-S-Cysteinylglycine + H2O <=> S-Substituted L-cysteine + Glycine (R04951, EC 3.4.11.1). Catalysed by leucyl aminopeptidase: Q2T83_15070.
- NADP+ => NADPH. Isocitrate + NADP+ <=> 2-Oxoglutarate + CO2 + NADPH + H+ (R00267, EC 1.1.1.42). Catalysed by isocitrate dehydrogenase: icd (Q2T83_09615).
- NADP+ => NADPH. 6-Phospho-D-gluconate + NADP+ <=> D-Ribulose 5-phosphate + CO2 + NADPH + H+ (R01528, EC 1.1.1.44). Catalysed by 6-phosphogluconate dehydrogenase: gnd (Q2T83_06580).
- NADP+ => NADPH. beta-D-Glucose 6-phosphate + NADP+ <=> D-Glucono-1,5-lactone 6-phosphate + NADPH + H+ (R02736, EC 1.1.1.363, 1.1.1.49). Catalysed by glucose-6-phosphate 1-dehydrogenase: zwf (Q2T83_03230).
- Putrescine => Spermidine. S-Adenosylmethioninamine + Putrescine <=> 5'-Methylthioadenosine + Spermidine (R01920, EC 2.5.1.16). Catalysed by spermidine synthase: speE (Q2T83_15440).
- Cadaverine => Aminopropylcadaverine. S-Adenosylmethioninamine + Cadaverine <=> 5'-Methylthioadenosine + Aminopropylcadaverine (R08359, EC 2.5.1.16). Catalysed by spermidine synthase: speE.
